L-isoleucine biosynthesis in Canicola haemoglobinophilus

Class: Amino-acid biosynthesis. Proteins placed by automatic annotation (unreviewed entries).

Sub-pathway: 2-oxobutanoate from L-threonine
Step 1 of 1: threonine ammonia-lyase (EC 4.3.1.19). Genes: ilvA (NCTC1659_01137, A0A377HTW8)
  L-threonine = 2-oxobutanoate + NH4(+) [RHEA:22108]

Sub-pathway: L-isoleucine from 2-oxobutanoate
Step 1 of 4: acetolactate synthase (EC 2.2.1.6). Genes: ilvG (NCTC1659_01125, A0A1V4B2A7), ilvH (NCTC1659_01971, A0A377HW20)
  2 pyruvate + H(+) = (2S)-2-acetolactate + CO2 [RHEA:25249]
Step 2 of 4: ketol-acid reductoisomerase (NADP(+)) (EC 1.1.1.86); ketol-acid reductoisomerase [NAD(P)(+)] (EC 1.1.1.383). Genes: ilvC (NCTC1659_00705, A0A1V4B0Y9)
  (2R)-2,3-dihydroxy-3-methylbutanoate + NADP(+) = (2S)-2-acetolactate + NADPH + H(+) [RHEA:22068]
  (2R,3R)-2,3-dihydroxy-3-methylpentanoate + NADP(+) = (S)-2-ethyl-2-hydroxy-3-oxobutanoate + NADPH + H(+) [RHEA:13493]
Step 3 of 4: dihydroxy-acid dehydratase (EC 4.2.1.9). Genes: ilvD_2 (NCTC1659_01136, A0A1V4B2C1)
  (2R)-2,3-dihydroxy-3-methylbutanoate = 3-methyl-2-oxobutanoate + H2O [RHEA:24809]
  (2R,3R)-2,3-dihydroxy-3-methylpentanoate = (S)-3-methyl-2-oxopentanoate + H2O [RHEA:27694]
Step 4 of 4: branched-chain-amino-acid transaminase (EC 2.6.1.42). Genes: ilvE (NCTC1659_02218, A0A1V4AZV1)
  L-isoleucine + 2-oxoglutarate = (S)-3-methyl-2-oxopentanoate + L-glutamate [RHEA:24801]
  L-valine + 2-oxoglutarate = 3-methyl-2-oxobutanoate + L-glutamate [RHEA:24813]
  L-leucine + 2-oxoglutarate = 4-methyl-2-oxopentanoate + L-glutamate [RHEA:18321]
